Pathway: Cyanoamino acid metabolism - Phascolarctobacterium faecium
KEGG pathway pfac00460
Organism: Phascolarctobacterium faecium (Prokaryotes > Bacteria > other Bacillota > Phascolarctobacterium)
Projected from a reference pathway through KEGG orthologs, so not all of it need apply to this organism.
Class: Metabolism > Metabolism of other amino acids

Reactions:
  L-Asparagine => L-Aspartate. L-Asparagine + H2O <=> L-Aspartate + Ammonia (R00485, EC 3.5.1.1). Catalysed by L-asparaginase: ansA_1 (PFJ30894_00490), ansA_2 (PFJ30894_00781).
  Glycine <=> L-Serine. 5,10-Methylenetetrahydrofolate + Glycine + H2O <=> Tetrahydrofolate + L-Serine (R00945, EC 2.1.2.1). Catalysed by glycine hydroxymethyltransferase: glyA (PFJ30894_00811).
